Adenosylcobalamin biosynthesis in Mycolicibacterium smegmatis MC2 155

Class: Cofactor biosynthesis. Proteins placed by automatic annotation (unreviewed entries).

Sub-pathway: cob(II)yrinate a,c-diamide from precorrin-2 (aerobic route)
Step 9 of 10: hydrogenobyrinic acid a,c-diamide synthase (glutamine-hydrolyzing) (EC 6.3.5.9). Genes: cobB (MSMEG_2617, A0QVL6)
  hydrogenobyrinate + 2 L-glutamine + 2 ATP + 2 H2O = hydrogenobyrinate a,c-diamide + 2 L-glutamate + 2 ADP + 2 phosphate + 2 H(+) [RHEA:12544]

Sub-pathway: adenosylcobalamin from cob(II)yrinate a,c-diamide
Step 2 of 7: corrinoid adenosyltransferase (EC 2.5.1.17). Genes: MSMEG_4934 (A0R1Z7)
  2 cob(II)alamin + reduced [electron-transfer flavoprotein] + 2 ATP = 2 adenosylcob(III)alamin + 2 triphosphate + oxidized [electron-transfer flavoprotein] + 3 H(+) [RHEA:28671]
  2 cob(II)yrinate a,c diamide + reduced [electron-transfer flavoprotein] + 2 ATP = 2 adenosylcob(III)yrinate a,c-diamide + 2 triphosphate + oxidized [electron-transfer flavoprotein] + 3 H(+) [RHEA:11528]
Step 5 of 7: adenosylcobinamide-phosphate guanylyltransferase (EC 2.7.7.62); adenosylcobinamide kinase (EC 2.7.1.156). Genes: cobU (MSMEG_4274, A0R063)
  adenosylcob(III)inamide phosphate + GTP + H(+) = adenosylcob(III)inamide-GDP + diphosphate [RHEA:22712]
  adenosylcob(III)inamide + ATP = adenosylcob(III)inamide phosphate + ADP + H(+) [RHEA:15769]
  adenosylcob(III)inamide + GTP = adenosylcob(III)inamide phosphate + GDP + H(+) [RHEA:15765]

Not placed at a step:
Other members. Genes: MSMEG_3872 (A0QZ25), MSMEG_3873 (A0QZ26), cobK (MSMEG_3875, A0QZ29), cobM (MSMEG_3877, A0QZ30), cobL (MSMEG_3878, A0QZ31), cobD (MSMEG_4310, A0R0A0)
